EMBL GEMs Spongiibacterium flavum DSM 22638: Glycine and Serine Metabolism
Organism: Spongiibacterium flavum DSM 22638
9 reactions and 11 genes.
The model file names no subsystems; reactions are grouped by the subsystem or pathway that their identifiers have in BiGG, VMH, KEGG or MetaCyc, so a group may be only a fragment of its pathway.

reaction | equation | compartment | EC | gene rule | PMID
D-serine dehydrogenase | NADP+ + D-Serine <-> 2-Aminomalonate semialdehyde + H+ + NADPH | cytosol | - | WP_073178901.1 | -
L-serine dehydrogenase | NADP+ + L-Serine <-> 2-Aminomalonate semialdehyde + H+ + NADPH | cytosol | 1.1.1.276 | WP_073178901.1 | -
Glycine hydroxymethyltransferase, reversible | L-Serine + 5,6,7,8-Tetrahydrofolate <-> Glycine + H2O + 5,10-Methylenetetrahydrofolate | cytosol | 2.1.2.1 | WP_073176384.1 | -
Glycine C-acetyltransferase | Acetyl-CoA + Glycine <-> L-2-Amino-3-oxobutanoate + CoA | cytosol | 2.3.1.37 | WP_073176877.1 or WP_073178119.1 or WP_073178416.1 | -
Glycerate kinase | ATP + (R)-Glycerate -> D-Glycerate 2-phosphate + ADP + H+ | cytosol | 2.7.1.31 | WP_073179641.1 | -
Phosphoglycerate dehydrogenase | 3-Phospho-D-glycerate + NAD+ -> 3-Phosphohydroxypyruvate + H+ + NADH | cytosol | 1.1.1.95 | WP_073176304.1 or WP_073176828.1 or WP_073179540.1 | -
Phosphoserine transaminase | 3-Phosphohydroxypyruvate + L-Glutamate -> 2-Oxoglutarate + O-Phospho-L-serine | cytosol | 2.6.1.52 | WP_073176827.1 | -
D-serine deaminase | D-Serine -> Ammonium + Pyruvate | cytosol | 4.3.1.18 | WP_073177088.1 | -
L-serine deaminase | L-Serine -> Ammonium + Pyruvate | cytosol | 4.3.1.19 | WP_073177088.1 | -

Genes: WP_073178901.1, WP_073176384.1, WP_073176877.1, WP_073178119.1, WP_073178416.1, WP_073179641.1, WP_073176304.1, WP_073176828.1, WP_073179540.1, WP_073176827.1, WP_073177088.1